AGORA2 Coprococcus eutactus ERR2221154: Glyoxylate and dicarboxylate metabolism
Organism: Coprococcus eutactus ERR2221154
3 reactions and 5 genes.

1. lacaldehyde reductase (S-propane-1,2-diol forming), EC 1.1.1.77
   proton + (S)-lactaldehyde + Nicotinamide adenine dinucleotide - reduced <-> (S)-propane-1,2-diol + Nicotinamide adenine dinucleotide  (cytosol)
   Genes: ERR2221154.contigs.RAST.CDS.1174

2. Phosphoglycolate Phosphatase, EC 3.1.3.18
   2-phosphonatoglycolate(3-) + Water -> glycolate + hydrogenphosphate  (cytosol)
   Genes: ERR2221154.contigs.RAST.CDS.2749 or ERR2221154.contigs.RAST.CDS.837

3. L(+)-tartrate dehydratase, EC 4.2.1.32
   L-tartrate -> Water + Oxaloacetate  (cytosol)
   Genes: ERR2221154.contigs.RAST.CDS.1292 or ERR2221154.contigs.RAST.CDS.1291

Genes: ERR2221154.contigs.RAST.CDS.1174, ERR2221154.contigs.RAST.CDS.2749, ERR2221154.contigs.RAST.CDS.837, ERR2221154.contigs.RAST.CDS.1292, ERR2221154.contigs.RAST.CDS.1291